Pathway: Peptidoglycan biosynthesis - Pseudofrankia inefficax
KEGG pathway fri00550
Organism: Pseudofrankia inefficax (Prokaryotes > Bacteria > Actinomycetota > Pseudofrankia)
Projected from a reference pathway through KEGG orthologs, so not all of it need apply to this organism.
Class: Metabolism > Glycan biosynthesis and metabolism

[Reactions]
* UDP-N-acetyl-alpha-D-glucosamine => UDP-N-acetyl-3-(1-carboxyvinyl)-D-glucosamine. Phosphoenolpyruvate + UDP-N-acetyl-alpha-D-glucosamine <=> UDP-N-acetyl-3-(1-carboxyvinyl)-D-glucosamine + Orthophosphate (R00660, EC 2.5.1.7). Catalysed by UDP-N-acetylglucosamine 1-carboxyvinyltransferase: FraEuI1c_1045, FraEuI1c_0949.
* UDP-N-acetylmuramate => UDP-N-acetylmuramoyl-L-alanine. ATP + UDP-N-acetylmuramate + L-Alanine <=> ADP + Orthophosphate + UDP-N-acetylmuramoyl-L-alanine (R03193, EC 6.3.2.8). Catalysed by UDP-N-acetylmuramate--alanine ligase: FraEuI1c_2375.
* UDP-N-acetylmuramoyl-L-alanine => UDP-N-acetylmuramoyl-L-alanyl-D-glutamate. ATP + UDP-N-acetylmuramoyl-L-alanine + D-Glutamate <=> ADP + Orthophosphate + UDP-N-acetylmuramoyl-L-alanyl-D-glutamate (R02783, EC 6.3.2.9). Catalysed by UDP-N-acetylmuramoylalanine--D-glutamate ligase: FraEuI1c_2372.
* UDP-N-acetylmuramoyl-L-alanyl-gamma-D-glutamyl-L-lysine + D-Alanyl-D-alanine => UDPMurNAc(oyl-L-Ala-D-gamma-Glu-L-Lys-D-Ala-D-Ala). ATP + UDP-N-acetylmuramoyl-L-alanyl-gamma-D-glutamyl-L-lysine + D-Alanyl-D-alanine <=> ADP + Orthophosphate + UDPMurNAc(oyl-L-Ala-D-gamma-Glu-L-Lys-D-Ala-D-Ala) (R04573, EC 6.3.2.10). Catalysed by UDP-N-acetylmuramoyl-tripeptide--D-alanyl-D-alanine ligase: FraEuI1c_2370.
* UDPMurNAc(oyl-L-Ala-D-gamma-Glu-L-Lys-D-Ala-D-Ala) + di-trans,poly-cis-Undecaprenyl phosphate => MurAc(oyl-L-Ala-D-gamma-Glu-L-Lys-D-Ala-D-Ala)-diphospho-undecaprenol. UDPMurNAc(oyl-L-Ala-D-gamma-Glu-L-Lys-D-Ala-D-Ala) + di-trans,poly-cis-Undecaprenyl phosphate <=> UMP + MurAc(oyl-L-Ala-D-gamma-Glu-L-Lys-D-Ala-D-Ala)-diphospho-undecaprenol (R05629, EC 2.7.8.13). Catalysed by phospho-N-acetylmuramoyl-pentapeptide-transferase: FraEuI1c_2371.
* MurAc(oyl-L-Ala-D-gamma-Glu-L-Lys-D-Ala-D-Ala)-diphospho-undecaprenol => Undecaprenyl-diphospho-N-acetylmuramoyl-(N-acetylglucosamine)-L-alanyl-gamma-D-glutamyl-L-lysyl-D-alanyl-D-alanine. MurAc(oyl-L-Ala-D-gamma-Glu-L-Lys-D-Ala-D-Ala)-diphospho-undecaprenol + UDP-N-acetyl-alpha-D-glucosamine <=> Undecaprenyl-diphospho-N-acetylmuramoyl-(N-acetylglucosamine)-L-alanyl-gamma-D-glutamyl-L-lysyl-D-alanyl-D-alanine + UDP (R05662, EC 2.4.1.227). Catalysed by UDP-N-acetylglucosamine--N-acetylmuramyl-(pentapeptide) pyrophosphoryl-undecaprenol N-acetylglucosamine transferase: FraEuI1c_2374.
* Undecaprenyl-diphospho-N-acetylmuramoyl-(N-acetylglucosamine)-L-alanyl-gamma-D-glutamyl-L-lysyl-D-alanyl-D-alanine => Undecaprenyl-diphospho-N-acetylmuramoyl-(N-acetylglucosamine)-L-alanyl-D-isoglutaminyl-L-lysyl-D-alanyl-D-alanine. ATP + Undecaprenyl-diphospho-N-acetylmuramoyl-(N-acetylglucosamine)-L-alanyl-gamma-D-glutamyl-L-lysyl-D-alanyl-D-alanine + Ammonia <=> ADP + Orthophosphate + Undecaprenyl-diphospho-N-acetylmuramoyl-(N-acetylglucosamine)-L-alanyl-D-isoglutaminyl-L-lysyl-D-alanyl-D-alanine (R05030, EC 6.3.5.13). Catalysed by lipid II isoglutaminyl synthase (glutamine-hydrolysing): FraEuI1c_6835; lipid II isoglutaminyl synthase (glutamine-hydrolysing): FraEuI1c_6836.
* UDP-N-acetylmuramoyl-L-alanyl-D-glutamate => UDP-N-acetylmuramoyl-L-alanyl-gamma-D-glutamyl-meso-2,6-diaminopimelate. ATP + UDP-N-acetylmuramoyl-L-alanyl-D-glutamate + meso-2,6-Diaminoheptanedioate <=> ADP + Orthophosphate + UDP-N-acetylmuramoyl-L-alanyl-gamma-D-glutamyl-meso-2,6-diaminopimelate (R02788, EC 6.3.2.13). Catalysed by UDP-N-acetylmuramoyl-L-alanyl-D-glutamate--2,6-diaminopimelate ligase: FraEuI1c_2369.
* UDP-N-acetylmuramoyl-L-alanyl-gamma-D-glutamyl-meso-2,6-diaminopimelate + D-Alanyl-D-alanine => UDP-N-acetylmuramoyl-L-alanyl-D-glutamyl-6-carboxy-L-lysyl-D-alanyl-D-alanine. ATP + UDP-N-acetylmuramoyl-L-alanyl-gamma-D-glutamyl-meso-2,6-diaminopimelate + D-Alanyl-D-alanine <=> ADP + Orthophosphate + UDP-N-acetylmuramoyl-L-alanyl-D-glutamyl-6-carboxy-L-lysyl-D-alanyl-D-alanine (R04617, EC 6.3.2.10). Catalysed by UDP-N-acetylmuramoyl-tripeptide--D-alanyl-D-alanine ligase: FraEuI1c_2370.
* UDP-N-acetylmuramoyl-L-alanyl-D-glutamyl-6-carboxy-L-lysyl-D-alanyl-D-alanine + di-trans,poly-cis-Undecaprenyl phosphate => Undecaprenyl-diphospho-N-acetylmuramoyl-L-alanyl-D-glutamyl-meso-2,6-diaminopimeloyl-D-alanyl-D-alanine. UDP-N-acetylmuramoyl-L-alanyl-D-glutamyl-6-carboxy-L-lysyl-D-alanyl-D-alanine + di-trans,poly-cis-Undecaprenyl phosphate <=> UMP + Undecaprenyl-diphospho-N-acetylmuramoyl-L-alanyl-D-glutamyl-meso-2,6-diaminopimeloyl-D-alanyl-D-alanine (R05630, EC 2.7.8.13). Catalysed by phospho-N-acetylmuramoyl-pentapeptide-transferase: FraEuI1c_2371.
* Undecaprenyl-diphospho-N-acetylmuramoyl-L-alanyl-D-glutamyl-meso-2,6-diaminopimeloyl-D-alanyl-D-alanine => Undecaprenyl-diphospho-N-acetylmuramoyl-(N-acetylglucosamine)-L-alanyl-D-glutamyl-meso-2,6-diaminopimeloyl-D-alanyl-D-alanine. Undecaprenyl-diphospho-N-acetylmuramoyl-L-alanyl-D-glutamyl-meso-2,6-diaminopimeloyl-D-alanyl-D-alanine + UDP-N-acetyl-alpha-D-glucosamine <=> Undecaprenyl-diphospho-N-acetylmuramoyl-(N-acetylglucosamine)-L-alanyl-D-glutamyl-meso-2,6-diaminopimeloyl-D-alanyl-D-alanine + UDP (R05032, EC 2.4.1.227). Catalysed by UDP-N-acetylglucosamine--N-acetylmuramyl-(pentapeptide) pyrophosphoryl-undecaprenol N-acetylglucosamine transferase: FraEuI1c_2374.
* D-Alanine <=> D-Alanyl-D-alanine. ATP + 2 D-Alanine <=> ADP + Orthophosphate + D-Alanyl-D-alanine (R01150, EC 6.3.2.4). Catalysed by D-alanine-D-alanine ligase: FraEuI1c_4689, FraEuI1c_1046.
* trans,trans-Farnesyl diphosphate => di-trans,poly-cis-Undecaprenyl diphosphate. trans,trans-Farnesyl diphosphate + 8 Isopentenyl diphosphate <=> di-trans,poly-cis-Undecaprenyl diphosphate + 8 Diphosphate (R06447, EC 2.5.1.31). Catalysed by undecaprenyl diphosphate synthase: FraEuI1c_2207.
* di-trans,poly-cis-Undecaprenyl diphosphate => di-trans,poly-cis-Undecaprenyl phosphate. di-trans,poly-cis-Undecaprenyl diphosphate + H2O <=> di-trans,poly-cis-Undecaprenyl phosphate + Orthophosphate (R05627, EC 3.6.1.27). Catalysed by undecaprenyl-diphosphatase: FraEuI1c_2041, FraEuI1c_3972, FraEuI1c_2690.

[Other genes on the map]
* FraEuI1c_1960: penicillin-binding protein 2 [K05515; EC 3.4.16.4]
* FraEuI1c_2368: Peptidoglycan glycosyltransferase [K03587; EC 3.4.16.4]
* FraEuI1c_0085: penicillin-binding protein transpeptidase [K05364]
* FraEuI1c_6146: peptidase S11 D-alanyl-D-alanine carboxypeptidase 1 [K07258; EC 3.4.16.4]
* FraEuI1c_0309: D-alanyl-D-alanine carboxypeptidase/D-alanyl-D-alanine-endopeptidase [K07259; EC 3.4.16.4, 3.4.21.-]
